ASIP
Organism: Equus caballus
Protein name: Agouti-signaling protein

Receptors in cell-cell communication lists:
1. ATRN: listed by ConnectomeDB2025; inferred from the human pair; PMID 11137996
2. MC1R (Melanocyte-stimulating hormone receptor): listed by ConnectomeDB2025; inferred from the human pair; PMID 9058374
3. MC2R: listed by ConnectomeDB2025; inferred from the human pair; PMID 9058374
4. MC3R: listed by ConnectomeDB2025; inferred from the human pair; PMID 9058374
5. MC4R: listed by ConnectomeDB2025; inferred from the human pair; PMID 9058374
6. MC5R: listed by ConnectomeDB2025; inferred from the human pair; PMID 9058374